A KEGG organism pathway
Organism: Paenibacillus taichungensis (Prokaryotes > Bacteria > Bacilli > Paenibacillus)
Derived from the reference map by orthology, which does not show that the pathway is active here.
Only part of this genome's gene assignments is listed here.

[Reactions]
- 3-Oxopropanoate => Acetyl-CoA. 3-Oxopropanoate + CoA + NAD+ <=> Acetyl-CoA + CO2 + NADH + H+ (R00705, EC 1.2.1.18, 1.2.1.27). Catalysed by malonate-semialdehyde dehydrogenase (acetylating) / methylmalonate-semialdehyde dehydrogenase: ACJYJG_01855.
- 3-Oxopropanoate => Acetyl-CoA. 3-Oxopropanoate + CoA + NADP+ <=> Acetyl-CoA + CO2 + NADPH + H+ (R00706, EC 1.2.1.18). Catalysed by malonate-semialdehyde dehydrogenase (acetylating) / methylmalonate-semialdehyde dehydrogenase: ACJYJG_01855.
- Oxaloacetate + Propanoyl-CoA <=> 2-Methylcitrate. 2-Methylcitrate + CoA <=> Propanoyl-CoA + Oxaloacetate + H2O (R00931, EC 2.3.3.5). Catalysed by 2-methylcitrate synthase: citZ (ACJYJG_09875).
- Propanoyl-CoA <=> Propionyladenylate. Propionyladenylate + CoA <=> AMP + Propanoyl-CoA (R00926, EC 6.2.1.1). Catalysed by acetyl-CoA synthetase: mbcS (ACJYJG_13560), acsA (ACJYJG_21645).
- Propionyladenylate <=> Propanoate. ATP + Propanoate <=> Diphosphate + Propionyladenylate (R01354, EC 6.2.1.1). Catalysed by acetyl-CoA synthetase: mbcS, acsA.
- Propanoyl phosphate <=> Propanoyl-CoA. Propanoyl-CoA + Orthophosphate <=> Propanoyl phosphate + CoA (R00921, EC 2.3.1.8). Catalysed by putative phosphotransacetylase: pduL (ACJYJG_12015).
- 2-Oxobutanoate <=> Propanoyl-CoA. 2-Oxobutanoate + CoA <=> Propanoyl-CoA + Formate (R06987, EC 2.3.1.54). Catalysed by formate C-acetyltransferase: pflB (ACJYJG_21170).
- Enzyme N6-(S-propyldihydrolipoyl)lysine => Enzyme N6-(dihydrolipoyl)lysine + Propanoyl-CoA. Propanoyl-CoA + Enzyme N6-(dihydrolipoyl)lysine <=> CoA + Enzyme N6-(S-propyldihydrolipoyl)lysine (R10998, EC 2.3.1.168). Catalysed by 2-oxoisovalerate dehydrogenase E2 component (dihydrolipoyl transacylase): ACJYJG_20820.
- Enzyme N6-(dihydrolipoyl)lysine => Enzyme N6-(lipoyl)lysine. Enzyme N6-(dihydrolipoyl)lysine + NAD+ <=> Enzyme N6-(lipoyl)lysine + NADH + H+ (R07618, EC 1.8.1.4). Catalysed by dihydrolipoyl dehydrogenase: lpdA (ACJYJG_04460), lpdA (ACJYJG_19180), lpdA (ACJYJG_20835).
- Propanoate <=> Propanoyl phosphate. ATP + Propanoate <=> ADP + Propanoyl phosphate (R01353, EC 2.7.2.1). Catalysed by acetate kinase: ACJYJG_20200.
- Acetyl-CoA => Malonyl-CoA. ATP + Acetyl-CoA + HCO3- <=> ADP + Orthophosphate + Malonyl-CoA (R00742, EC 6.4.1.2). Catalysed by acetyl-CoA carboxylase, biotin carboxylase subunit: accC (ACJYJG_20985); acetyl-CoA carboxylase carboxyl transferase subunit beta: accD (ACJYJG_09845); acetyl-CoA carboxylase biotin carboxyl carrier protein: accB (ACJYJG_20990).
- (S)-Methylmalonate semialdehyde => Propanoyl-CoA. (S)-Methylmalonate semialdehyde + CoA + NAD+ <=> Propanoyl-CoA + CO2 + NADH + H+ (R00935, EC 1.2.1.27). Catalysed by malonate-semialdehyde dehydrogenase (acetylating) / methylmalonate-semialdehyde dehydrogenase: ACJYJG_01855.
- Succinate <=> Succinyl-CoA. ATP + Succinate + CoA <=> ADP + Orthophosphate + Succinyl-CoA (R00405, EC 6.2.1.5). Catalysed by succinyl-CoA synthetase alpha subunit: sucD (ACJYJG_11555); succinyl-CoA synthetase beta subunit: sucC (ACJYJG_11550).
- Glycerone phosphate => Methylglyoxal. Glycerone phosphate <=> Methylglyoxal + Orthophosphate (R01016, EC 4.2.3.3). Catalysed by methylglyoxal synthase: mgsA (ACJYJG_20280).
- (S)-Lactaldehyde <=> Methylglyoxal. (S)-Lactaldehyde + NADP+ <=> Methylglyoxal + NADPH + H+ (R02260, EC 1.1.1.283). Catalysed by methylglyoxal/glyoxal reductase: ACJYJG_10230, ACJYJG_24075.

This pathway is Propanoate metabolism - Paenibacillus taichungensis.
KEGG pathway ptac00640
Class: Metabolism > Carbohydrate metabolism
